1217696.3 (emmamglass/ProbioticsAndWomensHealth): Pentose phosphate pathway
Organism: Acinetobacter colistiniresistens
14 reactions and 17 genes.
The model file names no subsystems; reactions are grouped by the subsystem or pathway that their identifiers have in BiGG, VMH, KEGG or MetaCyc, so a group may be only a fragment of its pathway.
Gene identifiers with a prefix, such as ads:FPL17_17960, appear to be sequence matches in KEGG and can belong to other species.

- ALPHA-D-GLUCOSE + Q <=> Gluconolactone + QH2 in the cytosol. D-glucose:ubiquinone oxidoreductase (EC 1.1.5.2), encoded by ads:FPL17_17960 or hma:pNG7073 or psl:Psta_2310.
- Ribose 1-phosphate <=> alpha-D-Ribose 5-phosphate in the cytosol. Phosphoglucomutase (EC 5.4.2.2, 5.4.2.7), encoded by stur:STURON_00823 or ads:FPL17_09820.
- D-Xylulose5-phosphate + alpha-D-Ribose 5-phosphate <=> Sedoheptulose7-phosphate + Glyceraldehyde3-phosphate in the cytosol. Transketolase (EC 2.2.1.1), encoded by ads:FPL17_06860.
- D-Xylulose5-phosphate + D-Erythrose4-phosphate <=> Glyceraldehyde3-phosphate + 6-O-phosphonato-beta-D-fructofuranose in the cytosol. D-Fructose 6-phosphate:D-glyceraldehyde-3-phosphate glycolaldehyde transferase (EC 2.2.1.1), encoded by ads:FPL17_06860.
- Glyceraldehyde3-phosphate + Sedoheptulose7-phosphate <=> D-fructose-6-phosphate + D-Erythrose4-phosphate in the cytosol. Transaldolase (EC 2.2.1.2), encoded by ads:FPL17_07515.
- GLCN + NADP <=> 2-Dehydro-D-gluconate + NADPH + H+ in the cytosol. D-Gluconate:Nadp+ 2-Oxidoreductase (EC 1.1.1.215), encoded by ads:FPL17_01735.
- D-Glyceraldehyde + H2O + Oxidizedferredoxin <=> 3 H+ + Glycerate + Reducedferredoxin in the cytosol. glyceraldehyde ferredoxin oxidoreductase (EC 1.2.7.5), encoded by dalk:DSCA_07670.
- ATP + Glycerate <=> ADP + H+ + 2-Phospho-D-glycerate in the cytosol. ATP:(R)-glycerate 2-phosphotransferase (EC 2.7.1.-, 2.7.1.165, 2.7.1.31), encoded by ads:FPL17_08245.
- 6-Phospho-D-gluconate + NADP <=> NADPH + CO2 + D-Ribulose5-phosphate in the cytosol. Phosphogluconate Dehydrogenase (Decarboxylating) (EC 1.1.1.351, 1.1.1.44), encoded by mkr:MKOR_00050 or snu:SPNA45_01674.
- D-Ribulose5-phosphate <=> D-Xylulose5-phosphate in the cytosol. Erythrose-4-Phosphate Epimerase (EC 5.1.3.1), encoded by ajn:BVL33_05025.
- ribose-5-phosphate <=> D-Ribulose5-phosphate in the cytosol. 5-phosphoribose isomerase (EC 5.3.1.6), encoded by hor:Hore_17930 or ads:FPL17_04565.
- D-Ribose + ATP <=> ADP + H+ + ribose-5-phosphate in the cytosol. Ribokinase (EC 2.7.1.15), encoded by vga:BSQ33_03655.
- ATP + ribose-5-phosphate <=> AMP + H+ + PRPP in the cytosol. 5-phosphoribose pyrophosphorylase (EC 2.7.6.1), encoded by ads:FPL17_10070.
- deoxyribose-5-phosphate + ADP + H+ <=> Thyminose + ATP in the cytosol. Deoxyribokinase (EC 2.7.1.15), encoded by vga:BSQ33_03655.